Phenylpropanoid biosynthesis in Brugia malayi
Subsystem of Path2Models BMID000000141115, a genome-scale metabolic model of Brugia malayi. It holds 3 reactions and 1 gene.
The model assigns no subsystems; reactions are grouped by the KEGG pathway of their KEGG reaction, so a group may be only a fragment of its pathway. Arrows are two-way because the pipeline did not curate directions.

reaction | equation | compartment | EC | gene rule | PMID
MNXR15520_i: Donor:hydrogen-peroxide oxidoreductase | 4-hydroxycinnamyl alcohol <=> p-hydroxyphenyl lignin | intracellular | 1.11.1.21, 1.11.1.7 | Bma-prdx-6 | -
MNXR15083_i: Donor:hydrogen-peroxide oxidoreductase | coniferol <=> guaiacyl lignin | intracellular | 1.11.1.21, 1.11.1.7 | Bma-prdx-6 | -
MNXR35951_i: Donor:hydrogen-peroxide oxidoreductase | sinapyl alcohol <=> syringal lignin | intracellular | 1.11.1.21, 1.11.1.7 | Bma-prdx-6 | -